Pathway: Pentose phosphate pathway - Methanohalophilus halophilus
KEGG pathway mhaz00030
Organism: Methanohalophilus halophilus (Prokaryotes > Archaea > Methanobacteriota > Methanohalophilus)
Derived from the reference map by orthology, which does not show that the pathway is active here.
Class: Metabolism > Carbohydrate metabolism

Pentose phosphate pathway, archaea, fructose-6P => ribose-5P (module M00580, complete in this genome)
Step 1: D-Fructose 6-phosphate <=> D-arabino-Hex-3-ulose 6-phosphate. D-arabino-Hex-3-ulose 6-phosphate <=> D-Fructose 6-phosphate (R05339, EC 5.3.1.27). Catalysed by 6-phospho-3-hexuloisomerase: BHR79_04305; 3-hexulose-6-phosphate synthase / 6-phospho-3-hexuloisomerase: BHR79_07435.
Step 2: D-arabino-Hex-3-ulose 6-phosphate <=> D-Ribulose 5-phosphate. D-Ribulose 5-phosphate + Formaldehyde <=> D-arabino-Hex-3-ulose 6-phosphate (R05338, EC 4.1.2.43). Catalysed by bifunctional enzyme Fae/Hps: BHR79_02340; 3-hexulose-6-phosphate synthase / 6-phospho-3-hexuloisomerase: BHR79_07435.
Step 3: D-Ribulose 5-phosphate <=> D-Ribose 5-phosphate. D-Ribose 5-phosphate <=> D-Ribulose 5-phosphate (R01056, EC 5.3.1.6). Catalysed by ribose 5-phosphate isomerase A: BHR79_09290.

Further reactions
  D-Fructose 6-phosphate <=> alpha-D-Glucose 6-phosphate. alpha-D-Glucose 6-phosphate <=> D-Fructose 6-phosphate (R13199, EC 5.3.1.9). Catalysed by glucose-6-phosphate isomerase, archaeal: BHR79_04635.
  alpha-D-Glucose 6-phosphate <=> beta-D-Glucose 6-phosphate (R02739, EC 5.3.1.9). Catalysed by glucose-6-phosphate isomerase, archaeal: BHR79_04635.
  D-Fructose 1,6-bisphosphate <=> D-Glyceraldehyde 3-phosphate. D-Fructose 1,6-bisphosphate <=> Glycerone phosphate + D-Glyceraldehyde 3-phosphate (R01068, EC 4.1.2.13). Catalysed by fructose-bisphosphate aldolase, class II: BHR79_02475; fructose-bisphosphate aldolase / 2-amino-3,7-dideoxy-D-threo-hept-6-ulosonate synthase: BHR79_10150, BHR79_02305.
  D-Ribose 5-phosphate <=> 5-Phospho-alpha-D-ribose 1-diphosphate. ATP + D-Ribose 5-phosphate <=> AMP + 5-Phospho-alpha-D-ribose 1-diphosphate (R01049, EC 2.7.6.1). Catalysed by ribose-phosphate pyrophosphokinase: BHR79_04245.
  D-Fructose 1,6-bisphosphate => D-Fructose 6-phosphate. D-Fructose 1,6-bisphosphate + H2O <=> D-Fructose 6-phosphate + Orthophosphate (R00762, EC 3.1.3.11). Catalysed by fructose-1,6-bisphosphatase II: BHR79_05430.
  D-Fructose 6-phosphate => D-Fructose 1,6-bisphosphate. ADP + D-Fructose 6-phosphate <=> AMP + D-Fructose 1,6-bisphosphate (R05805, EC 2.7.1.146). Catalysed by ADP-dependent phosphofructokinase/glucokinase: BHR79_05490, BHR79_05495.
  alpha-D-Glucose 6-phosphate <=> beta-D-Fructose 6-phosphate (R02740, EC 5.3.1.9). Catalysed by glucose-6-phosphate isomerase, archaeal: BHR79_04635.
  alpha-D-Ribose 1-phosphate <=> D-Ribose 5-phosphate (R01057, EC 5.4.2.2). Catalysed by phosphomannomutase / phosphoglucomutase: BHR79_01995.
  D-Ribose 1,5-bisphosphate <=> D-Ribulose 1,5-bisphosphate (R10555, EC 5.3.1.29). Catalysed by ribose 1,5-bisphosphate isomerase: BHR79_02620.

Modules complete in this genome
  PRPP biosynthesis, ribose-5P => PRPP (M00005)
  Pentose phosphate pathway, archaea, fructose-6P => ribose-5P (M00580)
  Pentose bisphosphate pathway (nucleoside degradation), archaea, nucleoside/NMP => 3-PGA/glycerone phosphate (M00968)
